Organism: Denitratisoma oestradiolicum DSM 16959, genome GCF_902813185.1 (Betaproteobacteria); 15 of 15 orthologous groups of one pathway present.

- AccA, Acetyl-CoA carboxylase alpha subunit (COG0825; EC 6.4.1.2): DENOEST_RS13210 (WP_145772162.1, 322 aa)
- AccB, Biotin carboxyl carrier protein (COG0511): DENOEST_RS07280 (WP_145769791.1, 589 aa), DENOEST_RS16695 (WP_145769398.1, 152 aa)
- AccC, Biotin carboxylase (COG0439; EC 6.3.4.14): DENOEST_RS16700 (WP_145769399.1, 449 aa)
- AccD, Acetyl-CoA carboxylase beta subunit (COG0777; EC 6.4.1.2): DENOEST_RS03555 (WP_145770032.1, 288 aa)
- FabD, Malonyl CoA-acyl carrier protein transacylase (COG0331; EC 2.3.1.39): DENOEST_RS10500 (WP_145770920.1, 310 aa)
- FabH, 3-oxoacyl-[acyl-carrier-protein] synthase III (COG0332; EC 2.3.1.41;EC 2.3.1.180): DENOEST_RS04015 (WP_145771811.1, 344 aa), DENOEST_RS05435 (WP_145772139.1, 344 aa), DENOEST_RS10505 (WP_145770921.1, 322 aa), DENOEST_RS13745 (WP_145770984.1, 331 aa)
- FabG, 3-oxoacyl-[acyl-carrier-protein] reductase (COG1028; EC 1.1.1.100): DENOEST_RS00675 (WP_145770192.1, 255 aa), DENOEST_RS00740 (WP_145770180.1, 261 aa), DENOEST_RS01170 (WP_145770102.1, 252 aa), DENOEST_RS01175 (WP_145770101.1, 252 aa), DENOEST_RS01780 (WP_145772234.1, 250 aa), DENOEST_RS01785 (WP_145772235.1, 263 aa), DENOEST_RS02360 (WP_145770587.1, 262 aa), DENOEST_RS02375 (WP_145770590.1, 251 aa), DENOEST_RS03050 (WP_145769941.1, 252 aa), DENOEST_RS03600 (WP_145770041.1, 260 aa), DENOEST_RS03620 (WP_170228135.1, 321 aa), DENOEST_RS03720 (WP_145770060.1, 260 aa), DENOEST_RS04045 (WP_145771617.1, 246 aa), DENOEST_RS05400 (WP_145772339.1, 246 aa), DENOEST_RS05405 (WP_145772340.1, 246 aa), DENOEST_RS05565 (WP_197970530.1, 272 aa), DENOEST_RS05570 (WP_197970531.1, 265 aa), DENOEST_RS06475 (WP_145769644.1, 293 aa), DENOEST_RS06480 (WP_145769645.1, 261 aa), DENOEST_RS07520 (WP_145769835.1, 288 aa), DENOEST_RS07535 (WP_145769837.1, 253 aa), DENOEST_RS07540 (WP_145769838.1, 254 aa), DENOEST_RS07560 (WP_145769841.1, 246 aa), DENOEST_RS07565 (WP_145769842.1, 246 aa), DENOEST_RS07820 (WP_145768861.1, 259 aa), DENOEST_RS09660 (WP_197970572.1, 303 aa), DENOEST_RS09700 (WP_145769195.1, 300 aa), DENOEST_RS10495 (WP_145770919.1, 246 aa), DENOEST_RS10545 (WP_145770929.1, 257 aa), DENOEST_RS10630 (WP_145772092.1, 277 aa), DENOEST_RS10650 (WP_145772096.1, 256 aa), DENOEST_RS10820 (WP_145772249.1, 275 aa), DENOEST_RS10825 (WP_145772250.1, 260 aa), DENOEST_RS11200 (WP_145771369.1, 272 aa), DENOEST_RS12080 (WP_145771082.1, 254 aa), DENOEST_RS12105 (WP_145771086.1, 249 aa), DENOEST_RS12535 (WP_145771174.1, 249 aa), DENOEST_RS12875 (WP_197970615.1, 264 aa), DENOEST_RS12920 (WP_170228328.1, 256 aa), DENOEST_RS12925 (WP_145772441.1, 277 aa), DENOEST_RS13550 (WP_145771020.1, 283 aa), DENOEST_RS13675 (WP_145770996.1, 258 aa), DENOEST_RS13880 (WP_145770959.1, 254 aa), DENOEST_RS14350 (WP_145770732.1, 257 aa), DENOEST_RS14385 (WP_145770739.1, 279 aa), DENOEST_RS14445 (WP_197970627.1, 248 aa), DENOEST_RS14730 (WP_145770798.1, 283 aa), DENOEST_RS14735 (WP_145770799.1, 257 aa), DENOEST_RS15650 (WP_145771515.1, 251 aa), DENOEST_RS15785 (WP_145771541.1, 256 aa), DENOEST_RS15800 (WP_145771544.1, 257 aa), DENOEST_RS15805 (WP_145771556.1, 258 aa), DENOEST_RS16420 (WP_145769347.1, 271 aa), DENOEST_RS16570 (WP_145769375.1, 262 aa), DENOEST_RS16830 (WP_145769424.1, 266 aa), DENOEST_RS16910 (WP_145769437.1, 255 aa), DENOEST_RS17740 (WP_145772358.1, 266 aa), DENOEST_RS17780 (WP_145770470.1, 274 aa), DENOEST_RS17795 (WP_145770467.1, 278 aa), DENOEST_RS17805 (WP_145770465.1, 251 aa), DENOEST_RS17970 (WP_145770439.1, 269 aa), DENOEST_RS18030 (WP_145770427.1, 251 aa), DENOEST_RS18575 (WP_145772040.1, 261 aa), DENOEST_RS18580 (WP_145772041.1, 269 aa)
- FabA, 3-hydroxymyristoyl/3-hydroxydecanoyl-[acyl carrier protein] dehydratase (COG0764; EC 4.2.1.59): DENOEST_RS04320 (WP_197970517.1, 148 aa)
- FabI, Enoyl-[acyl-carrier-protein] reductase (COG0623; EC 1.3.1.9): DENOEST_RS07935 (WP_145768880.1, 265 aa)
- FabB, 3-oxoacyl-[acyl-carrier-protein] synthase (COG0304; EC 2.3.1.41): DENOEST_RS10485 (WP_145770917.1, 412 aa)
- PaaJ, Acetyl-CoA acetyltransferase (COG0183; EC 2.3.1.9): DENOEST_RS00565 (WP_145770213.1, 393 aa), DENOEST_RS03425 (WP_145770008.1, 395 aa), DENOEST_RS04980 (WP_145772185.1, 402 aa), DENOEST_RS05585 (WP_145772299.1, 392 aa), DENOEST_RS06315 (WP_145769617.1, 391 aa), DENOEST_RS06470 (WP_145769643.1, 384 aa), DENOEST_RS06490 (WP_145769647.1, 400 aa), DENOEST_RS09695 (WP_145769194.1, 391 aa), DENOEST_RS09735 (WP_145769202.1, 392 aa), DENOEST_RS09950 (WP_145772368.1, 397 aa), DENOEST_RS12055 (WP_197970604.1, 95 aa), DENOEST_RS12140 (WP_145771093.1, 403 aa), DENOEST_RS12185 (WP_145771102.1, 517 aa), DENOEST_RS13680 (WP_145770995.1, 397 aa), DENOEST_RS14070 (WP_145770670.1, 387 aa), DENOEST_RS15830 (WP_197970641.1, 390 aa), DENOEST_RS16450 (WP_170228083.1, 389 aa), DENOEST_RS17440 (WP_145769534.1, 393 aa), DENOEST_RS17475 (WP_145769541.1, 381 aa), DENOEST_RS17945 (WP_145770442.1, 424 aa)
- FadB, 3-hydroxyacyl-CoA dehydrogenase (COG1250; EC 1.1.1.35): DENOEST_RS04985 (WP_145772186.1, 728 aa), DENOEST_RS15000 (WP_145772194.1, 283 aa), DENOEST_RS17940 (WP_145770443.1, 635 aa), DENOEST_RS18130 (WP_145770410.1, 706 aa)
- CaiD, Enoyl-CoA hydratase/carnithine racemase (COG1024; EC 4.2.1.17;EC 4.2.1.149): DENOEST_RS01145 (WP_145770106.1, 254 aa), DENOEST_RS02890 (WP_145769913.1, 253 aa), DENOEST_RS03610 (WP_145770043.1, 272 aa), DENOEST_RS04985 (WP_145772186.1, 728 aa), DENOEST_RS06455 (WP_145769640.1, 251 aa), DENOEST_RS07585 (WP_145768821.1, 263 aa), DENOEST_RS09970 (WP_170228323.1, 242 aa), DENOEST_RS10325 (WP_197970584.1, 265 aa), DENOEST_RS12085 (WP_145771083.1, 270 aa), DENOEST_RS12100 (WP_170228226.1, 259 aa), DENOEST_RS12165 (WP_197970606.1, 271 aa), DENOEST_RS12540 (WP_145771175.1, 254 aa), DENOEST_RS14000 (WP_183148264.1, 276 aa), DENOEST_RS14060 (WP_145770668.1, 259 aa), DENOEST_RS14455 (WP_145770752.1, 274 aa), DENOEST_RS15655 (WP_145771516.1, 260 aa), DENOEST_RS16745 (WP_170228089.1, 254 aa), DENOEST_RS17305 (WP_145769508.1, 557 aa), DENOEST_RS17490 (WP_183148279.1, 276 aa), DENOEST_RS17785 (WP_145770469.1, 261 aa), DENOEST_RS17940 (WP_145770443.1, 635 aa), DENOEST_RS18130 (WP_145770410.1, 706 aa)
- CaiA, Acyl-CoA dehydrogenase (COG1960; EC 1.3.99.-): DENOEST_RS03615 (WP_145770044.1, 382 aa), DENOEST_RS04995 (WP_197970528.1, 409 aa), DENOEST_RS06010 (WP_145771639.1, 392 aa), DENOEST_RS06020 (WP_145771637.1, 398 aa), DENOEST_RS06460 (WP_145769641.1, 387 aa), DENOEST_RS06465 (WP_145769642.1, 355 aa), DENOEST_RS07575 (WP_145769844.1, 390 aa), DENOEST_RS09710 (WP_145769197.1, 379 aa), DENOEST_RS09715 (WP_145769198.1, 394 aa), DENOEST_RS09730 (WP_145769201.1, 392 aa), DENOEST_RS10610 (WP_145770942.1, 393 aa), DENOEST_RS11370 (WP_145772404.1, 596 aa), DENOEST_RS12065 (WP_145772187.1, 362 aa), DENOEST_RS12150 (WP_170228227.1, 402 aa), DENOEST_RS12190 (WP_145771103.1, 391 aa), DENOEST_RS12900 (WP_145772377.1, 393 aa), DENOEST_RS13700 (WP_145770991.1, 389 aa), DENOEST_RS13705 (WP_145770990.1, 372 aa), DENOEST_RS14020 (WP_145770657.1, 387 aa), DENOEST_RS14040 (WP_145770662.1, 393 aa), DENOEST_RS15420 (WP_145771475.1, 596 aa), DENOEST_RS16575 (WP_145769376.1, 392 aa), DENOEST_RS16580 (WP_145769377.1, 379 aa), DENOEST_RS17465 (WP_145769539.1, 395 aa), DENOEST_RS17950 (WP_183148281.1, 775 aa), DENOEST_RS19880 (WP_197970526.1, 216 aa), DENOEST_RS19885 (WP_197970527.1, 146 aa), DENOEST_RS20510 (WP_145769204.1, 370 aa)
- AcpP, Acyl carrier protein (COG0236): DENOEST_RS10490 (WP_145770918.1, 79 aa)

Pathway or system: Fatty acids biosynthesis.
